Organism: Triticum turgidum
Source: MapMan bin assignment (PLAZA 5.0)

Component SecA2 (2):
TRITD4Av1G170500, TRITD4Bv1G036910

Component SecY2 (2):
TRITD1Av1G160000, TRITD1Bv1G145500

Component SecE2 (2):
TRITD5Av1G147000, TRITD5Bv1G136700

MapMan bin: Protein translocation > chloroplast > inner envelope Sec2 post-import insertion system
Identifier: 23.1.4
Parent bin: Protein translocation > chloroplast
Child terms with annotated genes: Protein translocation > chloroplast > inner envelope Sec2 post-import insertion system > component SecA2 (2); Protein translocation > chloroplast > inner envelope Sec2 post-import insertion system > component SecY2 (2); Protein translocation > chloroplast > inner envelope Sec2 post-import insertion system > component SecE2 (2)
